A KEGG organism pathway
Organism: Burkholderia orbicola (Prokaryotes > Bacteria > Betaproteobacteria > Burkholderia)
Genes are placed on KEGG's reference pathway by orthology. The organism may not use every step.

[Reaction sequence 1]
1) L-Tryptophan => 7-Chloro-L-tryptophan. L-Tryptophan + FADH2 + Cl- + Oxygen + H+ <=> 7-Chloro-L-tryptophan + FAD + 2 H2O (R09570, EC 1.14.19.9). Catalysed by tryptophan 7-halogenase: Bcenmc03_6983.
2) 7-Chloro-L-tryptophan => Monodechloroaminopyrrolnitrin. 7-Chloro-L-tryptophan + Oxygen <=> Monodechloroaminopyrrolnitrin + CO2 + 2 H2O (R11105). Catalysed by monodechloroaminopyrrolnitrin synthase: Bcenmc03_6984.
3) Monodechloroaminopyrrolnitrin => Aminopyrrolnitrin. Monodechloroaminopyrrolnitrin + FADH2 + Cl- + Oxygen + H+ <=> Aminopyrrolnitrin + FAD + 2 H2O (R11106, EC 1.14.19.-). Catalysed by tetracycline 7-halogenase / FADH2 O2-dependent halogenase: Bcenmc03_6985.
4) Aminopyrrolnitrin => Pyrrolnitrin. Aminopyrrolnitrin + 2 NADPH + 2 Oxygen + 2 H+ <=> Pyrrolnitrin + 2 NADP+ + 2 H2O (R11107, EC 1.14.13.-). Catalysed by aminopyrrolnitrin oxygenase: Bcenmc03_6986.

Name of this pathway: Staurosporine biosynthesis - Burkholderia orbicola
KEGG pathway bcm00404
Class: Metabolism > Biosynthesis of other secondary metabolites

[Modules complete in this genome]
* Pyrrolnitrin biosynthesis, tryptophan => pyrrolnitrin (M00790)
